Organism: Kribbella soli. Proteins placed by automatic annotation (unreviewed entries).

Sub-pathway: acetyl-CoA from acetate
Step 1 of 2: acetate kinase (EC 2.7.2.1). Genes: ackA (E0H45_14755, A0A4R0HHP5)
  acetate + ATP = acetyl phosphate + ADP [RHEA:11352]
Step 2 of 2: phosphate acetyltransferase (EC 2.3.1.8). Genes: E0H45_14760 (A0A4R0HDC2)
  acetyl-CoA + phosphate = acetyl phosphate + CoA [RHEA:19521]

Pathway: acetyl-CoA biosynthesis (metabolic intermediate biosynthesis) in Kribbella soli.
